# Vesicle trafficking > Golgi-ER retrograde trafficking > protein cargo receptor activities > cargo receptor (ERV-A)

Organism: Avicennia marina
Source: MapMan bin assignment (PLAZA 5.0)

Genes assigned to this bin (5):
- MSTRG.1011
- MSTRG.16577
- MSTRG.22184
- MSTRG.24421
- MSTRG.24967

Identifier: 22.2.2.1
Parent bin: Vesicle trafficking > Golgi-ER retrograde trafficking > protein cargo receptor activities
